AGORA2 Butyrivibrio proteoclasticus B316: Ubiquinone and other terpenoid-quinone biosynthesis
Organism: Butyrivibrio proteoclasticus B316
14 reactions and 1 gene.

1. Chorismate pyruvate lyase, EC 4.1.3.40
   chorismate -> 4-hydroxybenzoate + Pyruvate  (cytosol)

2. Hydroxybenzoate octaprenyltransferase, EC 2.5.1.39
   4-hydroxybenzoate + all-trans-Octaprenyl diphosphate -> 3-Octaprenyl-4-hydroxybenzoate + Diphosphate  (cytosol)

3. Octaprenyl-hydroxybenzoate decarboxylase, EC 4.1.1.-
   3-Octaprenyl-4-hydroxybenzoate + H+ -> 2-Octaprenylphenol + CO2  (cytosol)

4. R04987, EC 1.14.13.-
   2-Octaprenylphenol + H+ + NADPH + O2 -> 2-Octaprenyl-6-hydroxyphenol + H2O + NADP+  (cytosol)
   Genes: BPR_RS10230

5. 2-octaprenyl-6-hydroxyphenol methylase, EC 2.1.1.222, 2.1.1.64
   2-Octaprenyl-6-hydroxyphenol + S-Adenosyl-L-methionine -> 2-Octaprenyl-6-methoxyphenol + S-Adenosyl-L-homocysteine + H+  (cytosol)

6. 2-octaprenyl-6-methoxyphenol hydroxylase (anaerobic), EC 1.14.13.-
   2-Octaprenyl-6-methoxyphenol + 2 ATP + 3 H2O + NAD+ -> 2-Octaprenyl-6-methoxy-1,4-benzoquinol + 2 ADP + 3 H+ + NADH + 2 phosphate  (cytosol)

7. 2-Octaprenyl-6-methoxy-benzoquinol methylase, EC 2.1.1.201
   2-Octaprenyl-6-methoxy-1,4-benzoquinol + S-Adenosyl-L-methionine -> 2-Octaprenyl-3-methyl-6-methoxy- 1,4-benzoquinol + S-Adenosyl-L-homocysteine + H+  (cytosol)

8. 2-Octaprenyl-3-methyl-6-methoxy-1,4-benzoquinol hydroxylase (anaerobic), EC 1.14.13.-
   2-Octaprenyl-3-methyl-6-methoxy- 1,4-benzoquinol + 2 ATP + 3 H2O + NAD+ -> 2-Octaprenyl-3-methyl-5-hydroxy-6-methoxy-1,4-benzoquinol + 2 ADP + 3 H+ + NADH + 2 phosphate  (cytosol)

9. 3-Dimethylubiquinonol 3-methyltransferase, EC 2.1.1.64
   2-Octaprenyl-3-methyl-5-hydroxy-6-methoxy-1,4-benzoquinol + S-Adenosyl-L-methionine -> S-Adenosyl-L-homocysteine + H+ + Ubiquinol-8  (cytosol)

10. S-adenosylmethione:2-demthylmenaquinone methyltransferase (menaquinone 7), reversed, EC 2.1.1.163
   S-Adenosyl-L-homocysteine + H+ + Menaquinone 7 -> 2-Demethylmenaquinone 7 + S-Adenosyl-L-methionine  (cytosol)

11. 1,4-dihydroxy-2-naphthoate polyprenyltransferase, EC 2.5.1.74
   2-Demethylmenaquinone 7 + CO2 + NADH + Diphosphate -> 1,4-Dihydroxy-2-naphthoate + all-trans-Heptaprenyl diphosphate + NAD+  (cytosol)

12. 1,4-dihydroxy-2-naphthoate octaprenyltransferase, EC 2.5.1.74
   1,4-Dihydroxy-2-naphthoate + H+ + all-trans-Octaprenyl diphosphate -> 2-Demethylmenaquinol 8 + CO2 + Diphosphate  (cytosol)

13. S-adenosylmethione:2-demthylmenaquinole methyltransferase (menaquinone 8), EC 2.1.1.163
   2-Demethylmenaquinol 8 + S-Adenosyl-L-methionine -> S-Adenosyl-L-homocysteine + H+ + Menaquinol 8  (cytosol)

14. 2-Octaprenylphenol hydroxylase (anaerobic)
   2-Octaprenylphenol + 2 ATP + 3 H2O + NAD+ -> 2-Octaprenyl-6-hydroxyphenol + 2 ADP + 3 H+ + NADH + 2 phosphate  (cytosol)